Lipoprotein biosynthesis (diacylglyceryl transfer) in Aquimarina brevivitae

Class: Protein modification. Proteins placed by automatic annotation (unreviewed entries).

Member: phosphatidylglycerol--prolipoprotein diacylglyceryl transferase (EC 2.5.1.145). Genes: lgt (EV197_1314, A0A4Q7PM63)
  L-cysteinyl-[prolipoprotein] + a 1,2-diacyl-sn-glycero-3-phospho-(1'-sn-glycerol) = an S-1,2-diacyl-sn-glyceryl-L-cysteinyl-[prolipoprotein] + sn-glycerol 1-phosphate + H(+) [RHEA:56712]
